Glycerol degradation via glycerol kinase pathway in Raineyella fluvialis

Class: Polyol metabolism. Proteins placed by automatic annotation (unreviewed entries).

Sub-pathway: sn-glycerol 3-phosphate from glycerol
Step 1 of 1: glycerol kinase (EC 2.7.1.30). Genes: glpK (Rai3103_00115, A0A5Q2F5X2)
  glycerol + ATP = sn-glycerol 3-phosphate + ADP + H(+) [RHEA:21644]
